One subsystem of Gut microbiome atlas model msp_0981, a genome-scale metabolic model of unclassified Holdemanella (metagenomic species pangenome msp_0981): 6 reactions.
The model file names no subsystems; reactions are grouped by the subsystem or pathway that their identifiers have in BiGG, VMH, KEGG or MetaCyc, so a group may be only a fragment of its pathway.

1. acetaldehyde:NAD+ oxidoreductase (CoA-acetylating), EC 1.2.1.10
   NAD + CoA + Acetaldehyde → NADH + Acetyl-CoA + H+  (cytosol)

2. L-Phenylalanine:2-oxoglutarate aminotransferase, EC 2.6.1.1, 2.6.1.1, 2.6.1.9, 2.6.1.5, 2.6.1.57, 2.6.1.58, 2.6.1.9
   2-Oxoglutarate + L-Phenylalanine ⇌ L-Glutamate + Phenylpyruvate  (cytosol)

3. D-Phenylalanine:2-oxoglutarate aminotransferase, EC 2.6.1.21
   2-Oxoglutarate + D-Phenylalanine ⇌ Phenylpyruvate + D-Glutamate  (cytosol)

4. N-Benzoylglycine amidohydrolase, EC 3.5.1.32
   H2O + Hippurate ⇌ Glycine + Benzoate  (cytosol)

5. S-Adenosyl-L-methionine:caffeoyl-CoA 3-O-methyltransferase, EC 2.1.1.104
   S-Adenosyl-L-methionine + Caffeoyl-CoA → S-Adenosyl-homocysteine + H+ + Feruloyl-CoA  (cytosol)

6. Phenylpropanoate:NAD+ delta2-oxidoreductase, EC 1.3.1.31
   NADH + H+ + (E)-Cinnamate → NAD + Phenylpropanoate  (cytosol)

Subsystem: Phenylalanine metabolism